L-leucine biosynthesis in Pseudodesulfovibrio piezophilus C1TLV30

Class: Amino-acid biosynthesis. Proteins placed by automatic annotation (unreviewed entries).

Sub-pathway: L-leucine from 3-methyl-2-oxobutanoate
Step 1 of 4: 2-isopropylmalate synthase (EC 2.3.3.13). Genes: leuA (BN4_10112, M1WPY5)
  3-methyl-2-oxobutanoate + acetyl-CoA + H2O = (2S)-2-isopropylmalate + CoA + H(+) [RHEA:21524]
Step 2 of 4: 3-isopropylmalate dehydratase (EC 4.2.1.33). Genes: leuD (BN4_10114, M1WN48), leuC (BN4_10113, M1WUH6)
  (2R,3S)-3-isopropylmalate = (2S)-2-isopropylmalate [RHEA:32287]
Step 3 of 4: 3-isopropylmalate dehydrogenase (EC 1.1.1.85). Genes: leuB (BN4_10115, M1WL71)
  (2R,3S)-3-isopropylmalate + NAD(+) = 4-methyl-2-oxopentanoate + CO2 + NADH [RHEA:32271]
Step 4 of 4: branched-chain-amino-acid transaminase (EC 2.6.1.42). Genes: ilvE (BN4_10245, M1WL97)
  L-isoleucine + 2-oxoglutarate = (S)-3-methyl-2-oxopentanoate + L-glutamate [RHEA:24801]
  L-leucine + 2-oxoglutarate = 4-methyl-2-oxopentanoate + L-glutamate [RHEA:18321]
  L-valine + 2-oxoglutarate = 3-methyl-2-oxobutanoate + L-glutamate [RHEA:24813]
